Organism: Acanthamoeba castellanii str. Neff. Proteins placed by automatic annotation (unreviewed entries).

Sub-pathway: all-trans-phytoene from geranylgeranyl diphosphate
Step 1 of 1: 15-cis-phytoene synthase (EC 2.5.1.32); lycopene beta-cyclase (EC 5.5.1.19). Genes: ACA1_391680 (L8GRM8)
  2 (2E,6E,10E)-geranylgeranyl diphosphate = 15-cis-phytoene + 2 diphosphate [RHEA:34475]
  all-trans-lycopene = gamma-carotene [RHEA:32219]
  gamma-carotene = all-trans-beta-carotene [RHEA:32239]

Pathway: phytoene biosynthesis (carotenoid biosynthesis) in Acanthamoeba castellanii str. Neff.
